Heme O biosynthesis in Dongia mobilis

Class: Porphyrin-containing compound metabolism. Proteins placed by automatic annotation (unreviewed entries).

Sub-pathway: heme O from protoheme
Step 1 of 1: heme o synthase (EC 2.5.1.141). Genes: ctaB (A8950_2231, A0A4V3DEP5)
  heme b + (2E,6E)-farnesyl diphosphate + H2O = Fe(II)-heme o + diphosphate [RHEA:28070]
